Pathway: ABC transporters - Cryptococcus decagattii
KEGG pathway cdec02010
Organism: Cryptococcus decagattii (Eukaryotes > Fungi > Basidiomycetes > Tremellomycetes)
Derived from the reference map by orthology, which does not show that the pathway is active here.
Class: Environmental Information Processing > Membrane transport

## Genes
IAS62_003238 (89990011): ATP-binding cassette, subfamily B (MDR/TAP), member 10 [K05657]
IAS62_001635 (89988409): ATP-binding cassette, subfamily B (MDR/TAP), member 1 [K05658; EC 7.6.2.2]
IAS62_003156 (89989929): ATP-binding cassette, subfamily B (MDR/TAP), member 1 [K05658; EC 7.6.2.2]
IAS62_006011 (89992780): ATP-binding cassette, subfamily B (MDR/TAP), member 7 [K05662]
IAS62_000943 (89987718): ATP-binding cassette, subfamily C (CFTR/MRP), member 1 [K05665; EC 7.6.2.3]
IAS62_004205 (89990977): ATP-binding cassette, subfamily G (WHITE), member 2 [K05681]
IAS62_001702 (89988476): ATP-binding cassette, subfamily G (WHITE), member 2, PDR [K08711]
IAS62_002341 (89989115): ATP-binding cassette, subfamily G (WHITE), member 2, PDR [K08711]
IAS62_006492 (89993260): ATP-binding cassette, subfamily G (WHITE), member 2, PDR [K08711]
IAS62_006414 (89993182): ATP-binding cassette, subfamily G (WHITE), member 2, SNQ2 [K08712]
IAS62_006424 (89993192): ATP-binding cassette, subfamily G (WHITE), member 2, SNQ2 [K08712]
